# Nicotinate and nicotinamide metabolism - Helicobacter acinonychis
KEGG pathway hac00760
Organism: Helicobacter acinonychis (Prokaryotes > Bacteria > Campylobacterota > Helicobacter)
Derived from the reference map by orthology, which does not show that the pathway is active here.
Class: Metabolism > Metabolism of cofactors and vitamins

[NAD biosynthesis, aspartate => quinolinate => NAD (module M00115, partly present)]
1. L-Aspartate => Iminoaspartate. Reaction R00481 or R07410 or R07407. No gene is listed for this step.
2. Iminoaspartate => Quinolinate. Quinolinate + 2 H2O + Orthophosphate <=> Iminoaspartate + Glycerone phosphate (R04292, EC 2.5.1.72). Catalysed by quinolinate synthase: nadA (Hac_0199).
3. Quinolinate => Nicotinate D-ribonucleotide. Nicotinate D-ribonucleotide + Diphosphate + CO2 <=> Quinolinate + 5-Phospho-alpha-D-ribose 1-diphosphate (R03348, EC 2.4.2.19). Catalysed by nicotinate-nucleotide pyrophosphorylase (carboxylating): nadC (Hac_0200).
4. Nicotinate D-ribonucleotide <=> Deamino-NAD+. ATP + Nicotinate D-ribonucleotide <=> Diphosphate + Deamino-NAD+ (R03005, EC 2.7.7.18). Catalysed by nicotinate-nucleotide adenylyltransferase: nadD (Hac_0266).
5. Deamino-NAD+ => NAD+. ATP + Deamino-NAD+ + Ammonia <=> AMP + Diphosphate + NAD+ (R00189, EC 6.3.1.5). Catalysed by NAD+ synthase: nadE (Hac_0991).

[Further reactions]
  Nicotinate D-ribonucleotide => Nicotinate D-ribonucleoside. Nicotinate D-ribonucleotide + H2O <=> Nicotinate D-ribonucleoside + Orthophosphate (R03346, EC 3.1.3.5). Catalysed by 5'/3'-nucleotidase: surE (Hac_1085).
  Nicotinate D-ribonucleoside <=> Nicotinate. Nicotinate D-ribonucleoside + Orthophosphate <=> Nicotinate + alpha-D-Ribose 1-phosphate + H+ (R02295, EC 2.4.2.1). Catalysed by purine-nucleoside phosphorylase: deoD (Hac_0400).
  Nicotinamide D-ribonucleotide <=> NAD+. ATP + Nicotinamide D-ribonucleotide <=> Diphosphate + NAD+ (R00137, EC 2.7.7.18). Catalysed by nicotinate-nucleotide adenylyltransferase: nadD.
  NAD+ => NADP+. ATP + NAD+ <=> ADP + NADP+ (R00104, EC 2.7.1.23). Catalysed by NAD+ kinase: ppnK (Hac_1771).
  NAD+ => Nicotinamide. NAD+ + Histone N6-acetyl-L-lysine + H2O <=> Nicotinamide + Histone-L-lysine + O-Acetyl-ADP-ribose + H+ (R10633, EC 2.3.1.286). Catalysed by NAD-dependent protein deacetylase/lipoamidase: cobT (Hac_0226).
  NAD+ => Nicotinamide. NAD+ + Protein N6-acetyl-L-lysine + H2O <=> Nicotinamide + Protein lysine + O-Acetyl-ADP-ribose + H+ (R10634, EC 2.3.1.286). Catalysed by NAD-dependent protein deacetylase/lipoamidase: cobT.
  Nicotinamide D-ribonucleotide => Nicotinate D-ribonucleotide. Nicotinamide D-ribonucleotide + H2O <=> Nicotinate D-ribonucleotide + Ammonia (R02322, EC 3.5.1.42). Catalysed by nicotinamide-nucleotide amidase: Hac_1028.
  Nicotinamide D-ribonucleotide => Nicotinamide-beta-riboside. Nicotinamide D-ribonucleotide + H2O <=> Nicotinamide-beta-riboside + Orthophosphate (R02323, EC 3.1.3.5). Catalysed by 5'/3'-nucleotidase: surE.
  Nicotinamide-beta-riboside <=> Nicotinamide. Nicotinamide-beta-riboside + Orthophosphate <=> Nicotinamide + alpha-D-Ribose 1-phosphate (R02294, EC 2.4.2.1). Catalysed by purine-nucleoside phosphorylase: deoD.
